Organism: Massilia cellulosiltytica. Proteins placed by automatic annotation (unreviewed entries).

Sub-pathway: dUMP from dCTP (dUTP route)
Step 1 of 2: dCTP deaminase (EC 3.5.4.13). Genes: dcd (GPY61_19640, A0A7X3G1X9)
  dCTP + H2O + H(+) = dUTP + NH4(+) [RHEA:22680]
Step 2 of 2: dUTP diphosphatase (EC 3.6.1.23). Genes: dut (GPY61_13205, A0A7X3K7G5)
  dUTP + H2O = dUMP + diphosphate + H(+) [RHEA:10248]

Pathway: dUMP biosynthesis (pyrimidine metabolism) in Massilia cellulosiltytica.
